# Predicted complex MYH10-MYH9-SYNPO
Organism: Homo sapiens
Complex Portal accession: CPX-25657

Components:
1. MYH9 (Myosin-9, UniProt P35579)
2. MYH10 (Myosin-10, UniProt P35580)
3. SYNPO (Synaptopodin, UniProt Q8N3V7)

hu.MAP: huMAP3_05057.1
Evidence: machine learning method evidence used in automatic assertion (ECO:0008004)